L-serine biosynthesis in Campylobacter ureolyticus ACS-301-V-Sch3b

Class: Amino-acid biosynthesis. Proteins placed by automatic annotation (unreviewed entries).

Sub-pathway: L-serine from 3-phospho-D-glycerate
Step 1 of 3: phosphoglycerate dehydrogenase (EC 1.1.1.95); 2-oxoglutarate reductase (EC 1.1.1.399). Genes: HMPREF9309_00113 (S3XHH9)
  (2R)-3-phosphoglycerate + NAD(+) = 3-phosphooxypyruvate + NADH + H(+) [RHEA:12641]
  (R)-2-hydroxyglutarate + NAD(+) = 2-oxoglutarate + NADH + H(+) [RHEA:49612]
Step 2 of 3: phosphoserine transaminase (EC 2.6.1.52). Genes: serC (HMPREF9309_00651, S3XIG0)
  O-phospho-L-serine + 2-oxoglutarate = 3-phosphooxypyruvate + L-glutamate [RHEA:14329]
  4-(phosphooxy)-L-threonine + 2-oxoglutarate = (R)-3-hydroxy-2-oxo-4-phosphooxybutanoate + L-glutamate [RHEA:16573]
Step 3 of 3: phosphoserine phosphatase (EC 3.1.3.3). Genes: HMPREF9309_00637 (S3XUV5)
  O-phospho-L-serine + H2O = L-serine + phosphate [RHEA:21208]
  O-phospho-D-serine + H2O = D-serine + phosphate [RHEA:24873]
